IMP biosynthesis via de novo pathway in Kordia algicida OT-1

Class: Purine metabolism. Proteins placed by automatic annotation (unreviewed entries).

Sub-pathway: IMP from 5-formamido-1-(5-phospho-D-ribosyl)imidazole-4-carboxamide
Step 1 of 1: IMP cyclohydrolase (EC 3.5.4.10); phosphoribosylaminoimidazolecarboxamide formyltransferase (EC 2.1.2.3). Genes: purH (KAOT1_13502, A9DK08)
  IMP + H2O = 5-formamido-1-(5-phospho-D-ribosyl)imidazole-4-carboxamide [RHEA:18445]
  (6R)-10-formyltetrahydrofolate + 5-amino-1-(5-phospho-beta-D-ribosyl)imidazole-4-carboxamide = 5-formamido-1-(5-phospho-D-ribosyl)imidazole-4-carboxamide + (6S)-5,6,7,8-tetrahydrofolate [RHEA:22192]

Sub-pathway: N(1)-(5-phospho-D-ribosyl)glycinamide from 5-phospho-alpha-D-ribose 1-diphosphate
Step 2 of 2: phosphoribosylamine--glycine ligase (EC 6.3.4.13). Genes: purD (KAOT1_17453, A9DSR7)
  5-phospho-beta-D-ribosylamine + glycine + ATP = N(1)-(5-phospho-beta-D-ribosyl)glycinamide + ADP + phosphate + H(+) [RHEA:17453]

Sub-pathway: N(2)-formyl-N(1)-(5-phospho-D-ribosyl)glycinamide from N(1)-(5-phospho-D-ribosyl)glycinamide (10-formyl THF route)
Step 1 of 1: phosphoribosylglycinamide formyltransferase 1 (EC 2.1.2.2). Genes: purN (KAOT1_17068, A9DS74)
  N(1)-(5-phospho-beta-D-ribosyl)glycinamide + (6R)-10-formyltetrahydrofolate = N(2)-formyl-N(1)-(5-phospho-beta-D-ribosyl)glycinamide + (6S)-5,6,7,8-tetrahydrofolate + H(+) [RHEA:15053]

Sub-pathway: 5-amino-1-(5-phospho-D-ribosyl)imidazole from N(2)-formyl-N(1)-(5-phospho-D-ribosyl)glycinamide
Step 1 of 2: phosphoribosylformylglycinamidine synthase (EC 6.3.5.3). Genes: purL (KAOT1_01919, A9E6L8)
  N(2)-formyl-N(1)-(5-phospho-beta-D-ribosyl)glycinamide + L-glutamine + ATP + H2O = 2-formamido-N(1)-(5-O-phospho-beta-D-ribosyl)acetamidine + L-glutamate + ADP + phosphate + H(+) [RHEA:17129]
Step 2 of 2: phosphoribosylformylglycinamidine cyclo-ligase (EC 6.3.3.1). Genes: KAOT1_01190 (A9E8R6)
  2-formamido-N(1)-(5-O-phospho-beta-D-ribosyl)acetamidine + ATP = 5-amino-1-(5-phospho-beta-D-ribosyl)imidazole + ADP + phosphate + H(+) [RHEA:23032]

Sub-pathway: 5-amino-1-(5-phospho-D-ribosyl)imidazole-4-carboxylate from 5-amino-1-(5-phospho-D-ribosyl)imidazole (N5-CAIR route)
Step 1 of 2: 5-(carboxyamino)imidazole ribonucleotide synthase (EC 6.3.4.18). Genes: purK (KAOT1_21267, A9DML3)
  5-amino-1-(5-phospho-beta-D-ribosyl)imidazole + hydrogencarbonate + ATP = 5-carboxyamino-1-(5-phospho-D-ribosyl)imidazole + ADP + phosphate + 2 H(+) [RHEA:19317]
Step 2 of 2: 5-(carboxyamino)imidazole ribonucleotide mutase (EC 5.4.99.18). Genes: purE (KAOT1_21262, A9DML2)
  5-carboxyamino-1-(5-phospho-D-ribosyl)imidazole + H(+) = 5-amino-1-(5-phospho-D-ribosyl)imidazole-4-carboxylate [RHEA:13193]

Sub-pathway: 5-amino-1-(5-phospho-D-ribosyl)imidazole-4-carboxamide from 5-amino-1-(5-phospho-D-ribosyl)imidazole-4-carboxylate
Step 1 of 2: phosphoribosylaminoimidazolesuccinocarboxamide synthase (EC 6.3.2.6). Genes: purC (KAOT1_05132, A9DZT5)
  5-amino-1-(5-phospho-D-ribosyl)imidazole-4-carboxylate + L-aspartate + ATP = (2S)-2-[5-amino-1-(5-phospho-beta-D-ribosyl)imidazole-4-carboxamido]succinate + ADP + phosphate + 2 H(+) [RHEA:22628]
Step 2 of 2: adenylosuccinate lyase (EC 4.3.2.2). Genes: KAOT1_08073 (A9DYB3)
  N(6)-(1,2-dicarboxyethyl)-AMP = fumarate + AMP [RHEA:16853]
  (2S)-2-[5-amino-1-(5-phospho-beta-D-ribosyl)imidazole-4-carboxamido]succinate = 5-amino-1-(5-phospho-beta-D-ribosyl)imidazole-4-carboxamide + fumarate [RHEA:23920]
